# Nucleotide metabolism > pyrimidines > catabolism > pseudouridine catabolic pathway > pseudouridine kinase (PUKI)

Organism: Musa acuminata
Source: MapMan bin assignment (PLAZA 5.0)

Genes assigned to this bin (1):
- Ma04_g11010

Identifier: 6.2.4.7.1
Parent bin: Nucleotide metabolism > pyrimidines > catabolism > pseudouridine catabolic pathway
